EMBL GEMs Mycobacterium neoaurum VKM Ac 1815D: Anaplerotic Reactions
Organism: Mycobacterium neoaurum VKM Ac 1815D
8 reactions and 7 genes.
The model file names no subsystems; reactions are grouped by the subsystem or pathway that their identifiers have in BiGG, VMH, KEGG or MetaCyc, so a group may be only a fragment of its pathway.

1. Isocitrate lyase, EC 4.1.3.1
   Isocitrate → Glyoxylate + Succinate  (cytosol)
   Genes: aceA

2. Malate synthase, EC 2.3.3.9
   Acetyl-CoA + Glyoxylate + H2O → CoA + H+ + L-Malate  (cytosol)
   Genes: MyAD_RS15510

3. Malic enzyme (NAD), EC 1.1.1.39
   L-Malate + NAD+ → CO2 + NADH + Pyruvate  (cytosol)
   Genes: MyAD_RS20250

4. Malic enzyme (NADP), EC 1.1.1.40
   L-Malate + NADP+ → CO2 + NADPH + Pyruvate  (cytosol)
   Genes: MyAD_RS20250

5. Inorganic diphosphatase, EC 3.6.1.1
   H2O + Diphosphate → H+ + 2 Phosphate  (cytosol)
   Genes: MyAD_RS24600 or MyAD_RS05310

6. Inorganic triphosphatase, EC 3.6.1.25
   H2O + Inorganic triphosphate → H+ + Phosphate + Diphosphate  (cytosol)
   Genes: MyAD_RS05310

7. Phosphoenolpyruvate carboxylase, EC 4.1.1.31
   CO2 + H2O + Phosphoenolpyruvate → H+ + Oxaloacetate + Phosphate  (cytosol)
   Genes: ppc

8. Phosphoenolpyruvate carboxykinase, EC 4.1.1.49
   ATP + Oxaloacetate → ADP + CO2 + Phosphoenolpyruvate  (cytosol)
   Genes: MyAD_RS02740